Ligases: forming carbon-nitrogen bonds (EC 6.3) in the metabolic network rhea_BRADU of Bradyrhizobium diazoefficiens (strain JCM 10833 / BCRC 13528 / IAM 13628 / NBRC 14792 / USDA 110)

- glutamine synthetase: ADP + H(+) + L-glutamine + phosphate <=> ATP + NH4(+) + L-glutamate [generic compartment 1]. Genes: glnA or AAV28_RS17365. EC 6.3.1.2
- glutamate--cysteine ligase: ADP + gamma-L-glutamyl-L-cysteine + H(+) + phosphate <=> ATP + L-cysteine + L-glutamate [generic compartment 1]. Genes: bll3764. EC 6.3.2.2
- glutathione synthase: ADP + H(+) + glutathione + phosphate <=> gamma-L-glutamyl-L-cysteine + ATP + glycine [generic compartment 1]. Genes: gshB. EC 6.3.2.3
- pantoate--beta-alanine ligase (AMP-forming): diphosphate + AMP + H(+) + (R)-pantothenate <=> ATP + beta-alanine + (R)-pantoate [generic compartment 1]. Genes: blr2102 or panC. EC 6.3.2.1
- UDP-N-acetylmuramate--L-alanine ligase: L-alanine + UDP-N-acetyl-alpha-D-muramate + ATP <=> ADP + H(+) + UDP-N-acetyl-alpha-D-muramoyl-L-alanine + phosphate [generic compartment 1]. Genes: murC. EC 6.3.2.8
- asparaginyl-tRNA synthase (glutamine-hydrolyzing): L-aspartyl-tRNA(Asn) + ATP + L-glutamine + H2O <=> ADP + L-glutamate + L-Asparaginyl-tRNA(Asn) + phosphate [generic compartment 1]. Genes: gatB or gatC. EC 6.3.5.6
- phosphoribosylformylglycinamidine synthase: N(2)-formyl-N(1)-(5-phospho-beta-D-ribosyl)glycinamide + ATP + L-glutamine + H2O <=> ADP + 2-formamido-N(1)-(5-O-phospho-beta-D-ribosyl)acetamidine + H(+) + L-glutamate + phosphate [generic compartment 1]. Genes: purQ or purL. EC 6.3.5.3
- glutaminyl-tRNA synthase (glutamine-hydrolyzing): L-glutamyl-tRNA(Gln) + ATP + L-glutamine + H2O <=> ADP + L-glutamate + L-Glutaminyl-tRNA(Gln) + phosphate [generic compartment 1]. Genes: bll5089 or gatB or gatC. EC 6.3.5.7
- tRNA(Ile)-lysidine synthetase: cytidine(34) in tRNA(Ile2) + L-lysine + ATP <=> lysidine(34) in tRNA(Ile2) + diphosphate + AMP [generic compartment 1]. Genes: tilS. EC 6.3.4.19
- 7-cyano-7-deazaguanine synthase: ADP + H(+) + 7-cyano-7-carbaguanine + phosphate + H2O <=> ATP + NH4(+) + 7-carboxy-7-carbaguanine [generic compartment 1]. Genes: queC. EC 6.3.4.20
- GMP synthase (glutamine-hydrolyzing): GMP + diphosphate + AMP + 2 H(+) + L-glutamate <=> XMP + ATP + L-glutamine + H2O [generic compartment 1]. Genes: blr3989. EC 6.3.5.2
- nicotinate phosphoribosyltransferase: nicotinate beta-D-ribonucleotide + ADP + diphosphate + phosphate <=> 5-phospho-alpha-D-ribose 1-diphosphate + ATP + nicotinate + H2O [generic compartment 1]. Genes: pncB. EC 6.3.4.21
- CTP synthase (glutamine hydrolyzing): UTP + ATP + NH4(+) <=> CTP + ADP + 2 H(+) + phosphate [generic compartment 1]. Genes: AAV28_RS20750. EC 6.3.4.2
- D-alanine--D-alanine ligase: 2 D-alanine + ATP <=> ADP + D-alanyl-D-alanine + H(+) + phosphate [generic compartment 1]. Genes: AAV28_RS29135 or blr3405. EC 6.3.2.4
- CTP synthase (glutamine hydrolyzing): UTP + ATP + L-glutamine + H2O <=> CTP + ADP + 2 H(+) + L-glutamate + phosphate [generic compartment 1]. Genes: AAV28_RS20750. EC 6.3.4.2
- UDP-N-acetylmuramoyl-L-alanyl-D-glutamate--2,6-diaminopimelate ligase: ADP + UDP-N-acetyl-alpha-D-muramoyl-L-alanyl-gamma-D-glutamyl-meso-2,6-diaminopimelate + H(+) + phosphate <=> ATP + UDP-N-acetyl-alpha-D-muramoyl-L-alanyl-D-glutamate + meso-2,6-diaminopimelate [generic compartment 1]. Genes: AAV28_RS30005. EC 6.3.2.13
- argininosuccinate synthase: diphosphate + AMP + Argininosuccinic acid <=> L-aspartate + ATP + L-citrulline [generic compartment 1]. Genes: argG. EC 6.3.4.5
- UDP-N-acetylmuramoyl-L-alanine--D-glutamate ligase: ADP + UDP-N-acetyl-alpha-D-muramoyl-L-alanyl-D-glutamate + H(+) + phosphate <=> ATP + D-glutamate + UDP-N-acetyl-alpha-D-muramoyl-L-alanine [generic compartment 1]. Genes: murD. EC 6.3.2.9
- phosphoribosylaminoimidazolesuccinocarboxamide synthase: (2S)-2-[5-amino-1-(5-phospho-beta-D-ribosyl)imidazole-4-carboxamido]succinate + ADP + 2 H(+) + phosphate <=> L-aspartate + ATP + 5-amino-1-(5-phospho-D-ribosyl)imidazole-4-carboxylate [generic compartment 1]. Genes: purC or AAV28_RS00895. EC 6.3.2.6
- adenylosuccinate synthase: IMP + GTP + L-aspartate + 2 H(+) <=> GDP + N6-(1,2-Dicarboxyethyl)-AMP + phosphate [generic compartment 1]. Genes: AAV28_RS32275. EC 6.3.4.4
- carbamoyl-phosphate synthase (glutamine-hydrolyzing): hydrogencarbonate + 2 ATP + L-glutamine + H2O <=> 2 ADP + carbamoyl phosphate + 2 H(+) + L-glutamate + phosphate [generic compartment 1]. Genes: carA. EC 6.3.5.5
- dethiobiotin synthase: (4R,5S)-dethiobiotin + ADP + 3 H(+) + phosphate <=> (7R,8S)-7,8-diammoniononanoate + ATP + CO2 [generic compartment 1]. Genes: bioD. EC 6.3.3.3
